Carbohydrate-active enzymes of one genome, by CAZy family (locus or protein name [GenBank protein]).
Glycoside Hydrolases (GH) in 41 proteins; GlycosylTransferases (GT) in 52 proteins; Carbohydrate Esterases (CE) in 4 proteins; Auxiliary Activitys (AA) in 1 proteins; Carbohydrate-Binding Modules (CBM) in 6 proteins

GH2
  JHW31_21760 [QQQ71058.1]
GH3
  JHW31_16940 [QQQ70172.1]
  JHW31_06030 (BglX) [QQQ72280.1]
  JHW31_07520 [QQQ72565.1]
GH5+CBM6
  JHW31_05905 [QQQ72256.1]
GH13
  JHW31_11170 [QQQ69096.1]
  JHW31_00130 [QQQ71178.1]
  JHW31_10120 [QQQ73054.1]
  JHW31_08485 [QQQ72745.1]
GH16
  JHW31_01900 [QQQ71502.1]
GH18
  JHW31_15120 [QQQ69832.1]
  JHW31_15090 [QQQ73335.1]
  JHW31_15115 [QQQ69831.1]
GH18+CE4+GT2
  JHW31_20155 [QQQ70755.1]
GH19
  JHW31_20365 [QQQ70795.1]
GH20
  JHW31_21705 [QQQ71048.1]
GH23
  JHW31_19245 [QQQ70594.1]
GH25
  JHW31_10585 [QQQ73142.1]
GH29
  JHW31_01655 [QQQ71455.1]
  JHW31_07265 [QQQ72516.1]
GH30
  JHW31_01905 [QQQ71503.1]
GH35
  JHW31_16495 [QQQ70091.1]
GH37
  JHW31_10375 [QQQ73103.1]
GH43
  JHW31_16545 [QQQ70100.1]
GH65
  JHW31_15145 [QQQ73336.1]
GH73+CBM50+CBM50
  JHW31_08545 [QQQ72757.1]
GH92
  JHW31_15105 [QQQ69829.1]
  JHW31_16995 [QQQ70183.1]
  JHW31_09000 [QQQ72844.1]
  JHW31_15130 [QQQ69834.1]
GH97
  JHW31_15140 [QQQ69836.1]
  JHW31_00090 [QQQ71171.1]
GH109
  JHW31_07370 [QQQ72536.1]
GH125
  JHW31_15110 [QQQ69830.1]
GH130
  JHW31_15100 [QQQ69828.1]
GH144
  JHW31_06040 [QQQ72282.1]
GH171
  JHW31_08390 [QQQ72726.1]
GHnc
  JHW31_16665 [QQQ70122.1]
  JHW31_18350 [QQQ70426.1]
GT1
  JHW31_16610 [QQQ70112.1]
GT1+GT1
  JHW31_07115 [QQQ72486.1]
GT2
  JHW31_12325 [QQQ69308.1]
  JHW31_12455 [QQQ69333.1]
  JHW31_11790 [QQQ69209.1]
  JHW31_15675 [QQQ69938.1]
  JHW31_15685 [QQQ69940.1]
  JHW31_15645 [QQQ69932.1]
  JHW31_02710 [QQQ71659.1]
  JHW31_21415 [QQQ70993.1]
  JHW31_18920 [QQQ73353.1]
  JHW31_04590 [QQQ72012.1]
  JHW31_15715 [QQQ69946.1]
  JHW31_15300 [QQQ69865.1]
  JHW31_15695 [QQQ69942.1]
  JHW31_15730 [QQQ69949.1]
  JHW31_04200 [QQQ71936.1]
  JHW31_14165 [QQQ69654.1]
  JHW31_19795 [QQQ70688.1]
  JHW31_15680 [QQQ69939.1]
  JHW31_15725 [QQQ69948.1]
  JHW31_15735 [QQQ69950.1]
  JHW31_15200 [QQQ69846.1]
  JHW31_10485 [QQQ73310.1]
  JHW31_02320 [QQQ71585.1]
GT4
  JHW31_12835 [QQQ69405.1]
  JHW31_11920 [QQQ69235.1]
  JHW31_11925 [QQQ69236.1]
  JHW31_11935 [QQQ69237.1]
  JHW31_09245 [QQQ72890.1]
  JHW31_04870 [QQQ72067.1]
  JHW31_16935 (BshA) [QQQ70171.1]
  JHW31_14150 [QQQ69652.1]
  JHW31_02720 [QQQ71661.1]
  JHW31_15615 [QQQ69926.1]
  JHW31_15640 [QQQ69931.1]
GT5
  JHW31_18525 (fragment) [QQQ70458.1]
  JHW31_04630 [QQQ72020.1]
GT19
  JHW31_11630 (LpxB) [QQQ69178.1]
GT28
  JHW31_13535 (MurG) [QQQ69539.1]
GT30
  JHW31_11800 [QQQ69211.1]
GT32
  JHW31_05585 [QQQ72195.1]
GT35
  JHW31_18455 (GlgP) [QQQ70447.1]
GT51
  JHW31_14825 [QQQ69774.1]
  JHW31_06180 (MtgA) [QQQ72309.1]
GT119
  JHW31_14910 (RodA) [QQQ69791.1]
  JHW31_13530 [QQQ73324.1]
GT122
  JHW31_12345 [QQQ73318.1]
GTnc
  JHW31_15740 [QQQ69951.1]
  JHW31_09295 [QQQ72899.1]
  JHW31_08190 [QQQ73290.1]
CE4
  JHW31_12430 [QQQ69328.1]
CE11
  JHW31_09170 [QQQ72875.1]
CE14
  JHW31_11735 (Bshb1) [QQQ69198.1]
AA10+CBM5
  JHW31_00025 [QQQ71158.1]
CBM20+GH77
  JHW31_16760 [QQQ70136.1]
CBM48+GH13
  JHW31_04635 (GlgB) [QQQ72021.1]
CBM50+CBM50+CBM50+CBM50
  JHW31_15820 [QQQ73340.1]

The entry described above is Chryseobacterium indologenes 3125.